A KEGG organism pathway
Organism: Tachyglossus aculeatus (Australian echidna) (Eukaryotes > Animals > Mammals > Monotremata)
Genes are placed on KEGG's reference pathway by orthology. The organism may not use every step.
Only part of this genome's gene assignments is listed here.

Genes:
- HMOX1 (119936843): heme oxygenase 1 [K00510; EC 1.14.14.18]
- DNMT1 (119949379): DNA (cytosine-5)-methyltransferase 1 [K00558; EC 2.1.1.37]
- PIK3CB (119925316): phosphatidylinositol-4,5-bisphosphate 3-kinase catalytic subunit alpha/beta/delta [K00922; EC 2.7.1.153]
- PIK3CD (119928657): phosphatidylinositol-4,5-bisphosphate 3-kinase catalytic subunit alpha/beta/delta [K00922; EC 2.7.1.153]
- PIK3CA (119950473): phosphatidylinositol-4,5-bisphosphate 3-kinase catalytic subunit alpha/beta/delta [K00922; EC 2.7.1.153]
- PTEN (119925457): phosphatidylinositol-3,4,5-trisphosphate 3-phosphatase and dual-specificity protein phosphatase PTEN [K01110; EC 3.1.3.16, 3.1.3.48, 3.1.3.67]
- PLCG1 (119931346): phosphatidylinositol phospholipase C, gamma-1 [K01116; EC 3.1.4.11]
- PLAU (119925794): urokinase plasminogen activator [K01348; EC 3.4.21.73]
- GLS (119930766): glutaminase [K01425; EC 3.5.1.2]
- GLS2 (119933370): glutaminase [K01425; EC 3.5.1.2]
- APC (119948753): adenomatosis polyposis coli protein [K02085]
- APC2 (119950110): adenomatosis polyposis coli protein [K02085]
- CDK6 (119922872): cyclin-dependent kinase 6 [K02091; EC 2.7.11.22]
- BCL2 (119948810): apoptosis regulator Bcl-2 [K02161]
- CASP3 (119935767): caspase 3 [K02187; EC 3.4.22.56]
- FZD3 (119949371): frizzled 3 [K02329]
- MCL1 (119947316): myeloid leukemia cell differntiation protein MCL-1 [K02539]
- NFKB1 (119947659): nuclear factor NF-kappa-B p105 subunit [K02580]
- NOTCH1 (119927294): Notch 1 [K02599]
- 119939968: phosphoinositide-3-kinase regulatory subunit alpha/beta/delta [K02649]
- PIK3R1 (119944606): phosphoinositide-3-kinase regulatory subunit alpha/beta/delta [K02649]
- PIK3R2 (119950141): phosphoinositide-3-kinase regulatory subunit alpha/beta/delta [K02649]
- PRKCA (119937530): classical protein kinase C alpha type [K02677; EC 2.7.11.13]
- HRAS (119943939): GTPase HRas [K02833]
- SOS1 (119919742): son of sevenless [K03099]
- SOS2 (119936718): son of sevenless [K03099]
- PDGFA (119942594): platelet-derived growth factor subunit A [K04359]
- EGFR (119940123): epidermal growth factor receptor [K04361; EC 2.7.10.1]
- 119921810: LOW QUALITY PROTEIN: platelet-derived growth factor receptor alpha-like [K04363; EC 2.7.10.1]
- 119943426: LOW QUALITY PROTEIN: platelet-derived growth factor receptor alpha-like [K04363; EC 2.7.10.1]
- GRB2 (119921987): growth factor receptor-bound protein 2 [K04364]
- RAF1 (119950321): RAF proto-oncogene serine/threonine-protein kinase [K04366; EC 2.7.11.1]
- MAP2K1 (119946061): mitogen-activated protein kinase kinase 1 [K04368; EC 2.7.12.2]
- MAP2K2 (119949207): mitogen-activated protein kinase kinase 2 [K04369; EC 2.7.12.2]
- MAPK3 (119942057): mitogen-activated protein kinase 1/3 [K04371; EC 2.7.11.24]
- MYC (119940161): Myc proto-oncogene protein [K04377]
- STMN1 (119938112): stathmin 1 [K04381]
- CRK (119939208): C-crk adapter molecule crk [K04438]
- CRKL (119942445): C-crk adapter molecule crk [K04438]
- 119943490: C-crk adapter molecule crk [K04438]
- RPS6KA5 (119931463): ribosomal protein S6 kinase alpha-5 [K04445; EC 2.7.11.1]
- TP53 (119946776): tumor protein p53 [K04451]
- MAPK7 (119942315): mitogen-activated protein kinase 7 [K04464; EC 2.7.11.24]
- EP300 (119937263): E1A/CREB-binding protein [K04498; EC 2.3.1.48]
- CREBBP (119942542): E1A/CREB-binding protein [K04498; EC 2.3.1.48]
- CCND1 (119943621): G1/S-specific cyclin-D1 [K04503]
- 119929709: Ras homolog gene family, member A [K04513]
- RHOA (119950347): Ras homolog gene family, member A [K04513]
- ROCK1 (119945401): Rho-associated protein kinase 1 [K04514; EC 2.7.11.39]
- BMPR2 (119930547): bone morphogenetic protein receptor type-2 [K04671; EC 2.7.11.30]
- STAT3 (119934013): signal transducer and activator of transcription 3 [K04692]
- SOCS1 (119942684): suppressor of cytokine signaling 1 [K04694]
- PIM1 (119930648): proto-oncogene serine/threonine-protein kinase Pim-1 [K04702; EC 2.7.11.1]
- ATM (119941208): serine-protein kinase ATM [K04728; EC 2.7.11.1]
- ERBB2 (119934245): receptor tyrosine-protein kinase erbB-2 [K05083; EC 2.7.10.1]
- ERBB3 (119933095): receptor tyrosine-protein kinase erbB-3 [K05084; EC 2.7.10.1]
- PDGFRB (119950176): platelet-derived growth factor receptor beta [K05089; EC 2.7.10.1]
- MET (119933077): proto-oncogene tyrosine-protein kinase Met [K05099; EC 2.7.10.1]
- VEGFA (119940688): vascular endothelial growth factor A [K05448]
- EFNA2 (119919713): ephrin-A [K05462]
- EFNA1 (119947130): ephrin-A [K05462]
- EFNA4 (119947280): ephrin-A [K05462]
- EFNA3 (119947302): ephrin-A [K05462]
- EFNA5 (119948887): ephrin-A [K05462]
- ABCB1 (119936114): ATP-binding cassette, subfamily B (MDR/TAP), member 1 [K05658; EC 7.6.2.2]
- ABCC1 (119942020): ATP-binding cassette, subfamily C (CFTR/MRP), member 1 [K05665; EC 7.6.2.3]
- RDX (119941225): radixin [K05762]
- PLCG2 (119934772): phosphatidylinositol phospholipase C, gamma-2 [K05859; EC 3.1.4.11]
- HDAC1 (119938257): histone deacetylase 1/2 [K06067; EC 3.5.1.98]
- HDAC2 (119945701): histone deacetylase 1/2 [K06067; EC 3.5.1.98]
- TNC (119927321): tenascin [K06252]
- TNR (119938535): tenascin [K06252]
- TNN (119938677): tenascin [K06252]
- TNXB (119947395): tenascin [K06252]
- CD44 (119943306): CD44 antigen [K06256]
- SHC1 (119947308): SHC-transforming protein 1 [K06279]
- ITGA5 (119932931): integrin alpha 5 [K06484]
- ITGB3 (119935044): integrin beta 3 [K06493]
- ABL1 (119927385): abelson tyrosine-protein kinase 1 [K06619; EC 2.7.10.2]
- E2F3 (119949541): transcription factor E2F3 [K06620]
- 119948077: cyclin-dependent kinase inhibitor 2A [K06621]
- CDKN1B (119935118): cyclin-dependent kinase inhibitor 1B [K06624]
- CDKN1A (119930620): cyclin-dependent kinase inhibitor 1A [K06625]
- CCNE2 (119926678): G1/S-specific cyclin-E1 [K06626]
- CCNE1 (119935135): G1/S-specific cyclin-E1 [K06626]
- MDM2 (119936774): E3 ubiquitin-protein ligase Mdm2 [K06643; EC 2.3.2.27]
- CDC25A (119936169): M-phase inducer phosphatase 1 [K06645; EC 3.1.3.48]
- IRS4 (119929505): insulin receptor substrate 2 [K07187]
- IRS2 (119941263): insulin receptor substrate 2 [K07187]
- MTOR (119928157): serine/threonine-protein kinase mTOR [K07203; EC 2.7.11.1]
- RPTOR (119922003): regulatory associated protein of mTOR [K07204]
- IKBKB (119928394): inhibitor of nuclear factor kappa-B kinase subunit beta [K07209; EC 2.7.11.10]
- 119927335: cytochrome P450 family 1 subfamily B1 [K07410; EC 1.14.14.1]
- 119931658: vitamin D3 24-hydroxylase [K07436; EC 1.14.15.16]
- KRAS (119948840): GTPase KRas [K07827]
- NRAS (119930533): GTPase NRas [K07828]
- MMP16 (119927106): matrix metalloproteinase-16 (membrane-inserted) [K07996; EC 3.4.24.-]
- EZR (119940370): ezrin [K08007]
- DDIT4 (119925556): DNA-damage-inducible transcript 4 [K08270]
- ST14 (119934446): suppressor of tumorigenicity protein 14 [K08670; EC 3.4.21.109]
- HMGA2 (119937230): high mobility group AT-hook protein 2 [K09283]
- 119949696: high mobility group AT-hook protein 2 [K09283]
- HOXD10 (119932152): homrobox protein Hox-D10 [K09295]
- ZEB1 (119936118): zinc finger homeobox protein 1 [K09299]
- E2F2 (119938753): transcription factor E2F2 [K09389]
- RASSF1 (119950385): Ras association domain-containing protein 1 [K09850]
- SERPINB5 (119948892): serpin B5 [K10139]
- CCNG1 (119950223): cyclin G1 [K10145]
- TP63 (119930726): tumor protein p63 [K10149]
- CCND2 (119946540): G1/S-specific cyclin-D2 [K10151]
- TPM1 (119928222): tropomyosin 1 [K10373]
- UBE2I (119942453): ubiquitin-conjugating enzyme E2 I [K10577]
- HDAC4 (119930406): histone deacetylase 4/5 [K11406; EC 3.5.1.98]
- HDAC5 (119934726): histone deacetylase 4/5 [K11406; EC 3.5.1.98]
- SIRT1 (119925277): NAD-dependent protein deacetylase sirtuin 1 [K11411; EC 2.3.1.286]
- EZH2 (119940295): [histone H3]-lysine27 N-trimethyltransferase EZH2 [K11430; EC 2.1.1.356]
- 119936125: polycomb group RING finger protein 4 [K11459]
- DICER1 (119925963): endoribonuclease Dicer [K11592; EC 3.1.26.-]
- PTGS2 (119938395): prostaglandin-endoperoxide synthase 2 [K11987; EC 1.14.99.1]
- TRIM71 (119919631): tripartite motif-containing protein 71 [K12035; EC 2.3.2.27]
- MARCKS (119940748): myristoylated alanine-rich C-kinase substrate [K12561]
- 119946733: heterogeneous nuclear ribonucleoprotein K [K12886]
- HNRNPK (119947961): heterogeneous nuclear ribonucleoprotein K [K12886]
- TGFB2 (119940759): transforming growth factor beta-2 [K13376]
- SLC7A1 (119941562): solute carrier family 7 (cationic amino acid transporter), member 1 [K13863]
- BAK1 (119930601): Bcl-2 homologous antagonist/killer [K14021]
- SLC45A3 (119930976): solute carrier family 45, member 3 [K15379]
- IRS1 (119930544): insulin receptor substrate 1 [K16172]
- BCL2L11 (119944659): Bcl-2-like protein 11 [K16341]
- THBS1 (119920810): thrombospondin 1 [K16857]
- PDCD4 (119937996): programmed cell death protein 4 [K16865]
- TIMP3 (119936756): metalloproteinase inhibitor 3 [K16866]
- SPRY2 (119939638): protein sprouty homolog 2 [K17383]
- PDGFB (119937185): platelet-derived growth factor subunit B [K17386]
- KIF23 (119945849): kinesin family member 23 [K17387]
- IGF2BP1 (119934646): insulin-like growth factor 2 mRNA-binding protein 1 [K17391]
- DNMT3A (119932294): DNA (cytosine-5)-methyltransferase 3 [K17398; EC 2.1.1.37]
- ZFPM2 (119927305): zinc finger protein ZFPM2 [K17442]
- E2F1 (119937605): transcription factor E2F1 [K17454]
- RECK (119948888): reversion-inducing-cysteine-rich protein with kazal motifs [K17461]
- PRKCE (119932187): novel protein kinase C epsilon type [K18050; EC 2.7.11.13]
- PRKCB (119941816): classical protein kinase C beta type [K19662; EC 2.7.11.13]
- PRKCG (119933556): classical protein kinase C gamma type [K19663; EC 2.7.11.13]
- NOTCH2 (119938027): Notch 2 [K20994]
- NOTCH3 (119919799): Notch 3 [K20995]
- NOTCH4 (119946762): Notch 4 [K20996]
- FSCN1 (119942230): fascin 1 [K23551]
- ZEB2 (119932124): zinc finger homeobox protein 2 [K23560]

Name of this pathway: MicroRNAs in cancer - Tachyglossus aculeatus (Australian echidna)
KEGG pathway tacu05206
Class: Human Diseases > Cancer: overview
